Photosynthesis > calvin cycle > ribulose-1,5-bisphosphat carboxylase/oxygenase (RuBisCo) activity > RuBisCo assembly > auxiliary co-chaperone (CPN10)
Salvia bowleyana, MapMan bin assignment (PLAZA 5.0)

Identifier: 1.2.1.2.3
Parent bin: Photosynthesis > calvin cycle > ribulose-1,5-bisphosphat carboxylase/oxygenase (RuBisCo) activity > RuBisCo assembly

Genes assigned to this bin (1):
- SalBow5G2779
